Target: A6JY68
Organism: Rattus norvegicus (translated from human by orthology)
Evidence: text mining, prediction, high-throughput screens or automatic expansion of pathway diagrams; not curated as such by hand
Identifier: A6JY68

Text-mined or predicted regulation:
A0A8I6G4B8 acts on A6JY68 [Sparser; PMID 23303355]
Ins1 (Insulin-1) acts on A6JY68 [Sparser; PMID 23303355]
Transcription factors without a cited paper, each regulates transcription of A6JY68: A0A8I5ZMQ8, Egr1, Esr1, Gata3, Hnf4a [PAZAR, DoRothEA confidence D]; A0A8I6AKC1 [ARACNe-GTEx, ReMap, DoRothEA confidence C]; A6IHA5, Mef2c, Rbpj [ReMap, DoRothEA confidence D]; Gata2 [ENCODE-proximal]; Tfap2c [ENCODE-proximal, PAZAR, DoRothEA confidence D]